Fatty acid biosynthesis in Escherichia coli CFT073

Class: Lipid metabolism. Proteins placed by automatic annotation (unreviewed entries).

Member: enoyl-[acyl-carrier-protein] reductase (NADH) (EC 1.3.1.9). Genes: fabI (c1759, A0A0H2V6Z9)
  a 2,3-saturated acyl-[ACP] + NAD(+) = a (2E)-enoyl-[ACP] + NADH + H(+) [RHEA:10240]
Other members. Genes: c1186 (A0A0H2V610), c1189 (A0A0H2V6U5), acpP (c1199, A0A0H2V6V3), c2470 (A0A0H2V8I0), c2427 (A0A0H2V8J3)
